ABC transporters - Brevundimonas goettingensis
KEGG pathway bgoe02010
Organism: Brevundimonas goettingensis (Prokaryotes > Bacteria > Alphaproteobacteria > Brevundimonas)
Genes are placed on KEGG's reference pathway by orthology. The organism may not use every step.
Class: Environmental Information Processing > Membrane transport

Interactions and regulation (reference wiring, genes placed by orthology)
- Orthophosphate is linked to the complex of IFJ75_09415 [pstB] + pstA + pstC (relation type not given).
- Orthophosphoric monoester is linked to the complex of phnE + phnD (relation type not given).
- Capsular polysaccharide is linked to the complex of IFJ75_18620 [kpsM] + IFJ75_18610 [kpsT] + IFJ75_18615 [kpsE] (relation type not given).
- Molybdate is linked to the complex of IFJ75_18115 [modC] + modB + modA (relation type not given).
- L-Amino acid is linked to IFJ75_05775 [aapJ] (relation type not given).
- Lipoprotein is linked to the complex of IFJ75_07525 [lolD] + IFJ75_07530 [lolC_E_F] (relation type not given).
- Lipopolysaccharide is linked to the complex of lptB + lptG + IFJ75_08825 [lptF] (relation type not given).
- Heme is linked to the complex of ccmA + ccmB + IFJ75_17455 [ccmC] (relation type not given).
- Maltose/Maltodextrin is linked to ugpC (relation type not given).
- Betaine/Choline/L-Proline is linked to the complex of IFJ75_02365 [opuA] + IFJ75_02370 [opuC] (relation type not given).
- Galactose oligosaccharide/Cyclomaltodextrin/Maltodextrin is linked to ugpC (relation type not given).
- Mannitol/D-Sorbitol is linked to ugpC (relation type not given).
- alpha,alpha-Trehalose/Maltose is linked to ugpC (relation type not given).
- Phospholipid is linked to the complex of IFJ75_10420 [mlaF] + IFJ75_10425 [mlaE] + IFJ75_10415 [mlaD] (relation type not given).

Genes
- modA (IFJ75_18105): molybdate ABC transporter substrate-binding protein [K02020]
- modB (IFJ75_18110): molybdate ABC transporter permease subunit [K02018]
- IFJ75_18115: ATP-binding cassette domain-containing protein [K02017; EC 7.3.2.5]
- IFJ75_02370: ABC transporter permease/substrate-binding protein [K05845]
- IFJ75_02365: ATP-binding cassette domain-containing protein [K05847; EC 7.6.2.9]
- ugpC (IFJ75_10020): sn-glycerol-3-phosphate ABC transporter ATP-binding protein UgpC [K10111; EC 7.5.2.-]
- IFJ75_10415: MCE family protein [K02067]
- IFJ75_10425: ABC transporter permease [K02066]
- IFJ75_10420: ABC transporter ATP-binding protein [K02065]
- pstC (IFJ75_09425): phosphate ABC transporter permease subunit PstC [K02037]
- pstA (IFJ75_09420): phosphate ABC transporter permease PstA [K02038]
- IFJ75_09415: phosphate ABC transporter ATP-binding protein [K02036; EC 7.3.2.1]
- phnD (IFJ75_15295): phosphate/phosphite/phosphonate ABC transporter substrate-binding protein [K02044]
- phnE (IFJ75_15300): phosphonate ABC transporter, permease protein PhnE [K02042]
- IFJ75_05775: amino acid ABC transporter substrate-binding protein [K09969]
- IFJ75_18615: chain-length determining protein [K10107]
- IFJ75_18620: ABC transporter permease [K09688]
- IFJ75_18610: ABC transporter ATP-binding protein [K09689; EC 7.6.2.12]
- IFJ75_07530: lipoprotein-releasing ABC transporter permease subunit [K09808]
- IFJ75_07525: ABC transporter ATP-binding protein [K09810; EC 7.6.2.-]
- ccmD (IFJ75_17450): heme exporter protein CcmD [K02196]
- IFJ75_17455: heme ABC transporter permease [K02195]
- ccmB (IFJ75_17050): heme exporter protein CcmB [K02194]
- ccmA (IFJ75_17055): heme ABC exporter ATP-binding protein CcmA [K02193; EC 7.6.2.5]
- IFJ75_08825: LptF/LptG family permease [K07091]
- lptG (IFJ75_08830): LPS export ABC transporter permease LptG [K11720]
- lptB (IFJ75_18925): LPS export ABC transporter ATP-binding protein [K06861; EC 7.5.2.5]
- IFJ75_14995: ATP-binding cassette domain-containing protein [K09812]
- IFJ75_09730: ABC transporter ATP-binding protein [K11085; EC 7.5.2.6]
- IFJ75_05600: ABC transporter ATP-binding protein/permease [K24821]
- IFJ75_18685: type I secretion system permease/ATPase [K12536]
- IFJ75_04625: ATP-binding cassette domain-containing protein [K16012]
- cydD (IFJ75_04630): thiol reductant ABC exporter subunit CydD [K16013]
